Organism: Rattus norvegicus (translated from human by orthology)

Regulation collected from pathway and interaction resources:
- Signalling regulators without a cited paper, each activates [this gene product]: Pim1, Prkca [Wang]
- A0A0G2JSI8 regulates transcription of [this gene product] [HTRIdb; PMID 20610535]
- Foxp3 regulates transcription of [this gene product] [HTRIdb; PMID 20554955]
- Binding partners, no direction known: Bbs9 [HINT, IntAct, Lit-BM-17; PMID 22072986, 33961781, 26186194, 27173435]; [this gene product] [HINT, HuRI, IntAct, Lit-BM-17; PMID 22072986, 25416956, 27107012, 32296183]; Sdcbp [HuRI, IntAct; PMID 25416956, 32296183]

Target: Lztfl1
Identifier: Q562C6
Protein name: Leucine zipper transcription factor-like protein 1